Organism: Marchantia polymorpha
Source: MapMan bin assignment (PLAZA 5.0)

Genes assigned to this bin (1):
- Mapoly0052s0126

MapMan bin: Lipid metabolism > fatty acid biosynthesis > acetyl-CoA generation > plastidial pyruvate dehydrogenase complex > E1 pyruvate dehydrogenase subcomplex > subunit beta
Identifier: 5.1.2.2.1.2
Parent bin: Lipid metabolism > fatty acid biosynthesis > acetyl-CoA generation > plastidial pyruvate dehydrogenase complex > E1 pyruvate dehydrogenase subcomplex
